# Cell cycle organisation > germline development > gamete fusion > gamete membrane fusogen (HAP2)

Organism: Oryza brachyantha
Source: MapMan bin assignment (PLAZA 5.0)

Genes assigned to this bin (2):
- LOC102706683 (protein HAPLESS 2-B)
- OB05G18180

Identifier: 13.7.2.1
Parent bin: Cell cycle organisation > germline development > gamete fusion
